A KEGG organism pathway
Organism: Diaphorina citri (Asian citrus psyllid) (Eukaryotes > Animals > Insects > other Insecta)
Projected from a reference pathway through KEGG orthologs, so not all of it need apply to this organism.

Reactions:
- Hydrogen selenide => Selenophosphoric acid. ATP + Hydrogen selenide + H2O <=> AMP + Selenophosphoric acid + Orthophosphate (R03595, EC 2.7.9.3). Catalysed by selenide, water dikinase: Sps1 (103517049), 113468868.
- O-Phosphoseryl-tRNA(Sec) + Selenophosphoric acid => L-Selenocysteinyl-tRNA(Sec). O-Phosphoseryl-tRNA(Sec) + Selenophosphoric acid + H2O <=> L-Selenocysteinyl-tRNA(Sec) + 2 Orthophosphate (R08224, EC 2.9.1.2). Catalysed by O-phospho-L-seryl-tRNASec:L-selenocysteinyl-tRNA synthase: 103517483.
- Selenate => Adenylyl selenate. ATP + Selenate <=> Diphosphate + Adenylyl selenate (R04929, EC 2.7.7.4). Catalysed by 3'-phosphoadenosine 5'-phosphosulfate synthase: 103517628.
- Se-Methyl-L-selenocysteine => Methaneselenol. Se-Methyl-L-selenocysteine + H2O <=> Pyruvate + Ammonia + Methaneselenol (R09366, EC 4.4.1.1, 4.4.1.13). Catalysed by kynurenine---oxoglutarate transaminase / cysteine-S-conjugate beta-lyase / glutamine---phenylpyruvate transaminase: 103510911; cystathionine gamma-lyase: Cth (103524609).
- Se-Methyl-L-selenocysteine => Methylselenopyruvate. Se-Methyl-L-selenocysteine + 4-Methylthio-2-oxobutanoic acid <=> Methylselenopyruvate + L-Methionine (R09373, EC 2.6.1.-). Catalysed by kynurenine---oxoglutarate transaminase / cysteine-S-conjugate beta-lyase / glutamine---phenylpyruvate transaminase: 103510911.
- L-Selenocystathionine => Selenohomocysteine. L-Selenocystathionine + H2O <=> Selenohomocysteine + Ammonia + Pyruvate (R04941, EC 4.4.1.13). Catalysed by kynurenine---oxoglutarate transaminase / cysteine-S-conjugate beta-lyase / glutamine---phenylpyruvate transaminase: 103510911.
- L-Selenomethionine => Methaneselenol. L-Selenomethionine + H2O <=> Methaneselenol + Ammonia + 2-Oxobutanoate (R04770, EC 4.4.1.1). Catalysed by cystathionine gamma-lyase: Cth.
- L-Selenomethionine => Selenomethionyl-tRNA(Met). ATP + L-Selenomethionine + tRNA(Met) <=> AMP + Diphosphate + Selenomethionyl-tRNA(Met) (R04773, EC 6.1.1.10). Catalysed by methionyl-tRNA synthetase: MetRS (103510632), MetRS-m (103510786), 108253010.
- Selenite => Hydrogen selenide. Hydrogen selenide + 3 NADP+ + 3 H2O <=> Selenite + 3 NADPH + 5 H+ (R03596, EC 1.8.1.9). Catalysed by thioredoxin reductase (NADPH): 103507899, 103517771, 103522844.
- Methylselenic acid => Methaneselenol. 2 NADPH + 2 H+ + Methylselenic acid <=> 2 NADP+ + 2 H2O + Methaneselenol (R09372, EC 1.8.1.9). Catalysed by thioredoxin reductase (NADPH): 103507899, 103517771, 103522844.

This pathway is Selenocompound metabolism - Diaphorina citri (Asian citrus psyllid).
KEGG pathway dci00450
Class: Metabolism > Metabolism of other amino acids
